Organism: Paenibacillus mucilaginosus 3016. Proteins placed by automatic annotation (unreviewed entries).

Sub-pathway: L-ornithine and urea from L-arginine
Step 1 of 1: arginase (EC 3.5.3.1). Genes: PM3016_5340 (H6NB75), PM3016_5851 (H6NNE4)
  L-arginine + H2O = urea + L-ornithine [RHEA:20569]

Pathway: urea cycle (nitrogen metabolism) in Paenibacillus mucilaginosus 3016.
